Organism: Brassica rapa
Source: MapMan bin assignment (PLAZA 5.0)

Genes assigned to this bin (5):
BraA03t10525Z, BraA03t09546Z, BraA10t43662Z, BraA10t45206Z, BraA03t10526Z

MapMan bin: Redox homeostasis > tocopherol biosynthesis > phytol kinase (VTE5)
Identifier: 10.6.7
Parent bin: Redox homeostasis > tocopherol biosynthesis
